# Multi-process regulation > phosphatidylinositol and inositol phosphate system > degradation > 5-phosphatase activities

Organism: Oryza sativa ssp. indica
Source: MapMan bin assignment (PLAZA 5.0)

Multi-process regulation > phosphatidylinositol and inositol phosphate system > degradation > 5-phosphatase activities > type-I inositol-polyphosphate 5-phosphatase (15):
OsR498G0100282600.01, OsR498G0101890100.01, OsR498G0102202600.01, OsR498G0204788100.01, OsR498G0305261600.01, OsR498G0305539600.01, OsR498G0307193300.01, OsR498G0509598400.01, OsR498G0511080700.01, OsR498G0511248400.01, OsR498G0611882800.01, OsR498G0713613000.01, OsR498G0816112000.01, OsR498G0917984100.01, OsR498G1018747300.01

Multi-process regulation > phosphatidylinositol and inositol phosphate system > degradation > 5-phosphatase activities > type-II inositol-polyphosphate 5-phosphatase (3):
OsR498G0816490300.01, OsR498G0203801600.01, OsR498G0917754500.01

Identifier: 27.5.2.4
Parent bin: Multi-process regulation > phosphatidylinositol and inositol phosphate system > degradation
Child terms with annotated genes: Multi-process regulation > phosphatidylinositol and inositol phosphate system > degradation > 5-phosphatase activities > type-I inositol-polyphosphate 5-phosphatase (15); Multi-process regulation > phosphatidylinositol and inositol phosphate system > degradation > 5-phosphatase activities > type-II inositol-polyphosphate 5-phosphatase (3)
